Riboflavin metabolism - Listeria marthii
KEGG pathway lmar00740
Organism: Listeria marthii (Prokaryotes > Bacteria > Bacilli > Listeria)
Derived from the reference map by orthology, which does not show that the pathway is active here.
Class: Metabolism > Metabolism of cofactors and vitamins

## Reactions
5-Amino-6-(5'-phospho-D-ribitylamino)uracil => 5-Amino-6-(1-D-ribitylamino)uracil. 5-Amino-6-(5'-phospho-D-ribitylamino)uracil + H2O <=> 5-Amino-6-(1-D-ribitylamino)uracil + Orthophosphate (R07280, EC 3.1.3.104). Catalysed by 5-amino-6-(5-phospho-D-ribitylamino)uracil phosphatase: LAX80_011115.
Riboflavin => FMN. ATP + Riboflavin <=> ADP + FMN (R00549, EC 2.7.1.26). Catalysed by riboflavin kinase / FMN adenylyltransferase: LAX80_006300.
FMN => FAD. ATP + FMN <=> Diphosphate + FAD (R00161, EC 2.7.7.2). Catalysed by riboflavin kinase / FMN adenylyltransferase: LAX80_006300.
FMN => Reduced FMN. Reduced FMN + NAD+ <=> FMN + NADH + H+ (R05705, EC 1.5.1.39). Catalysed by FMN reductase [NAD(P)H]: LAX80_010345.
FMN => Reduced FMN. Reduced FMN + NADP+ <=> FMN + NADPH + H+ (R05706, EC 1.5.1.38, 1.5.1.39). Catalysed by FMN reductase: ssuE (LAX80_011240); FMN reductase (NADPH): nfsA (LAX80_004300); FMN reductase [NAD(P)H]: LAX80_010345.
Dimethylallyl diphosphate => Dimethylallyl phosphate. Dimethylallyl diphosphate + H2O <=> Dimethylallyl phosphate + Orthophosphate (R12896, EC 3.6.1.-). Catalysed by ADP-ribose diphosphatase: LAX80_009670.
Prenol => Dimethylallyl phosphate. Prenol + ATP <=> Dimethylallyl phosphate + ADP (R12897, EC 2.7.1.-). Catalysed by hydroxyethylthiazole kinase: thiM (LAX80_001505).
